Malonyl-CoA biosynthesis in Mycobacterium timonense

Class: Lipid metabolism. Proteins placed by automatic annotation (unreviewed entries).

Other members. Genes: MTIM_27350 (A0A7I9Z7J9)
